Arginine biosynthesis - Sphingobium fuliginis KK22
KEGG pathway sbar00220
Organism: Sphingobium fuliginis KK22 (Prokaryotes > Bacteria > Alphaproteobacteria > Sphingobium)
The steps and any description are KEGG's general ones. This genome's genes are matched to them by orthology.
Class: Metabolism > Amino acid metabolism

Ornithine biosynthesis, glutamate => ornithine (module M00028, complete in this genome)
(1) L-Glutamate => N-Acetyl-L-glutamate. Acetyl-CoA + L-Glutamate <=> CoA + N-Acetyl-L-glutamate (R00259, EC 2.3.1.1). Catalysed by glutamate N-acetyltransferase / amino-acid N-acetyltransferase: argJ (H5V43_05590).
(2) N-Acetyl-L-glutamate => N-Acetyl-L-glutamate 5-phosphate. ATP + N-Acetyl-L-glutamate <=> ADP + N-Acetyl-L-glutamate 5-phosphate (R02649, EC 2.7.2.8). Catalysed by acetylglutamate kinase: argB (H5V43_15650).
(3) N-Acetyl-L-glutamate 5-phosphate => N-Acetyl-L-glutamate 5-semialdehyde. N-Acetyl-L-glutamate 5-semialdehyde + Orthophosphate + NADP+ <=> N-Acetyl-L-glutamate 5-phosphate + NADPH + H+ (R03443, EC 1.2.1.38). Catalysed by N-acetyl-gamma-glutamyl-phosphate reductase: argC (H5V43_07825).
(4) N-Acetyl-L-glutamate 5-semialdehyde => N-Acetylornithine. N-Acetylornithine + 2-Oxoglutarate <=> N-Acetyl-L-glutamate 5-semialdehyde + L-Glutamate (R02283, EC 2.6.1.11). Catalysed by acetylornithine/N-succinyldiaminopimelate aminotransferase: H5V43_11570.
(5) N-Acetylornithine <=> L-Ornithine. N-Acetylornithine + L-Glutamate <=> L-Ornithine + N-Acetyl-L-glutamate (R02282, EC 2.3.1.35). Catalysed by glutamate N-acetyltransferase / amino-acid N-acetyltransferase: argJ.

Arginine biosynthesis, ornithine => arginine (module M00844, complete in this genome)
(1) Carbamoyl phosphate + L-Ornithine => L-Citrulline. Carbamoyl phosphate + L-Ornithine <=> Orthophosphate + L-Citrulline (R01398, EC 2.1.3.3). Catalysed by ornithine carbamoyltransferase: argF (H5V43_11565).
(2) L-Citrulline + L-Aspartate => N-(L-Arginino)succinate. ATP + L-Citrulline + L-Aspartate <=> AMP + Diphosphate + N-(L-Arginino)succinate (R01954, EC 6.3.4.5). Catalysed by argininosuccinate synthase: H5V43_11810.
(3) N-(L-Arginino)succinate => L-Arginine + Fumarate. N-(L-Arginino)succinate <=> Fumarate + L-Arginine (R01086, EC 4.3.2.1). Catalysed by argininosuccinate lyase: argH (H5V43_10445).

Ornithine-ammonia cycle (module M00978, partly present)
(1) Ammonia => L-Glutamine. ATP + L-Glutamate + Ammonia <=> ADP + Orthophosphate + L-Glutamine (R00253, EC 6.3.1.2). Catalysed by glutamine synthetase: glnA (H5V43_06525).
(2) L-Glutamine => Carbamoyl phosphate. 2 ATP + L-Glutamine + HCO3- + H2O <=> 2 ADP + Orthophosphate + L-Glutamate + Carbamoyl phosphate (R00575, EC 6.3.5.5). Catalysed by carbamoyl-phosphate synthase large subunit: carB (H5V43_04775), H5V43_14210; carbamoyl-phosphate synthase small subunit: carA (H5V43_04770).
(3) Carbamoyl phosphate => L-Citrulline. Reaction R01398 (argF), as in step 1 of module M00844.
(4) L-Citrulline => N-(L-Arginino)succinate. Reaction R01954 (H5V43_11810), as in step 2 of module M00844.
(5) N-(L-Arginino)succinate => L-Arginine. Reaction R01086 (argH), as in step 3 of module M00844.
(6) L-Arginine => CO2 + Ammonia. Reaction R13308. No gene is listed for this step.

Further reactions
- L-Glutamate <=> Ammonia. L-Glutamate + NAD+ + H2O <=> 2-Oxoglutarate + Ammonia + NADH + H+ (R00243, EC 1.4.1.2). Catalysed by glutamate dehydrogenase: H5V43_09890.
- L-Glutamine => Ammonia. L-Glutamine + H2O <=> L-Glutamate + Ammonia (R00256, EC 3.5.1.2, 6.3.5.5). Catalysed by glutaminase: H5V43_05325; carbamoyl-phosphate synthase large subunit: carB, H5V43_14210; carbamoyl-phosphate synthase small subunit: carA; phosphoribosylformylglycinamidine synthase subunit PurQ / glutaminase: purQ (H5V43_04445).
- Urea <=> Urea-1-carboxylate. ATP + Urea + HCO3- <=> ADP + Orthophosphate + Urea-1-carboxylate (R00774, EC 6.3.4.6). Catalysed by urea/guanidine carboxylase: uca (H5V43_18070).
- Urea-1-carboxylate => CO2. Urea-1-carboxylate + H2O <=> 2 CO2 + 2 Ammonia (R00005, EC 3.5.1.54). Catalysed by allophanate hydrolase: atzF (H5V43_18075).
- 2-Oxoglutarate => L-Glutamate. L-Aspartate + 2-Oxoglutarate <=> Oxaloacetate + L-Glutamate (R00355, EC 2.6.1.1). Catalysed by aspartate aminotransferase: H5V43_16245.

Compounds on the reference map, across all species
CO2; Ammonia; L-Glutamate; 2-Oxoglutarate; L-Aspartate; L-Arginine; L-Glutamine; L-Ornithine; Urea; Fumarate; Carbamoyl phosphate; L-Citrulline; N-Acetylornithine; N-Acetyl-L-glutamate; Urea-1-carboxylate; N-Acetyl-L-glutamate 5-semialdehyde; N-(L-Arginino)succinate; N-Acetyl-L-glutamate 5-phosphate; N-Acetyl-L-citrulline; LysW-L-glutamate; LysW-L-glutamyl 5-phosphate; LysW-L-glutamate 5-semialdehyde; LysW-L-ornithine

Modules complete in this genome
- Ornithine biosynthesis, glutamate => ornithine (M00028)
- Arginine biosynthesis, ornithine => arginine (M00844)

Related pathways
- Citrate cycle (TCA cycle); Pyrimidine metabolism; Alanine, aspartate and glutamate metabolism; Arginine and proline metabolism; D-Amino acid metabolism; Nitrogen metabolism
